L-leucine biosynthesis in Limnovirga soli

Class: Amino-acid biosynthesis. Proteins placed by automatic annotation (unreviewed entries).

Sub-pathway: L-leucine from 3-methyl-2-oxobutanoate
Step 2 of 4: 3-isopropylmalate dehydratase (EC 4.2.1.33). Genes: leuD (GD597_08970, A0A8J8FCQ4), leuC (GD597_08975, A0A8J8FFU8)
  (2R,3S)-3-isopropylmalate = (2S)-2-isopropylmalate [RHEA:32287]
Step 3 of 4: 3-isopropylmalate dehydrogenase (EC 1.1.1.85). Genes: leuB (GD597_08960, A0A8J8FCL0), leuB (GD597_13940, A0A8J8JVF6)
  (2R,3S)-3-isopropylmalate + NAD(+) = 4-methyl-2-oxopentanoate + CO2 + NADH [RHEA:32271]
Step 4 of 4: branched-chain-amino-acid transaminase (EC 2.6.1.42). Genes: GD597_12145 (A0A8J8FJI5), ilvE (GD597_13935, A0A8J8JU18)
  L-valine + 2-oxoglutarate = 3-methyl-2-oxobutanoate + L-glutamate [RHEA:24813]
  L-leucine + 2-oxoglutarate = 4-methyl-2-oxopentanoate + L-glutamate [RHEA:18321]
  L-isoleucine + 2-oxoglutarate = (S)-3-methyl-2-oxopentanoate + L-glutamate [RHEA:24801]
